Organism: Xylona heveae TC161. Proteins placed by automatic annotation (unreviewed entries).

Sub-pathway: (S)-dihydroorotate from bicarbonate
Step 2 of 3: aspartate carbamoyltransferase (EC 2.1.3.2); carbamoyl-phosphate synthase (glutamine-hydrolyzing) (EC 6.3.5.5); carbamoyl-phosphate synthase (ammonia) (EC 6.3.4.16); glutaminase (EC 3.5.1.2). Genes: L228DRAFT_219376 (A0A165H804)
  carbamoyl phosphate + L-aspartate = N-carbamoyl-L-aspartate + phosphate + H(+) [RHEA:20013]
  hydrogencarbonate + L-glutamine + 2 ATP + H2O = carbamoyl phosphate + L-glutamate + 2 ADP + phosphate + 2 H(+) [RHEA:18633]
  hydrogencarbonate + NH4(+) + 2 ATP = carbamoyl phosphate + 2 ADP + phosphate + 2 H(+) [RHEA:18029]
  L-glutamine + H2O = L-glutamate + NH4(+) [RHEA:15889]

Sub-pathway: orotate from (S)-dihydroorotate (quinone route)
Step 1 of 1: dihydroorotate dehydrogenase (quinone) (EC 1.3.5.2). Genes: L228DRAFT_237836 (A0A165HBF0)
  (S)-dihydroorotate + a quinone = orotate + a quinol [RHEA:30187]

Sub-pathway: UMP from orotate
Step 1 of 2: orotate phosphoribosyltransferase (EC 2.4.2.10). Genes: L228DRAFT_246675 (A0A165HQ66), L228DRAFT_244195 (A0A165ITL2)
  orotidine 5'-phosphate + diphosphate = orotate + 5-phospho-alpha-D-ribose 1-diphosphate [RHEA:10380]

Not placed at a step:
Member: dihydroorotate oxidase (fumarate) (EC 1.3.98.1). Genes: L228DRAFT_279678 (A0A165JPK5)
  (S)-dihydroorotate + fumarate = orotate + succinate [RHEA:30059]
Other members. Genes: L228DRAFT_250627 (A0A164ZVH2), L228DRAFT_257565 (A0A165JCY3)

Pathway: UMP biosynthesis via de novo pathway (pyrimidine metabolism) in Xylona heveae TC161.
